Organism: Marinobacter algicola DG893. Proteins placed by automatic annotation (unreviewed entries).

Sub-pathway: (R)-pantoate from 3-methyl-2-oxobutanoate
Step 1 of 2: 3-methyl-2-oxobutanoate hydroxymethyltransferase (EC 2.1.2.11). Genes: panB (MDG893_14098, A6EZM9)
  (6R)-5,10-methylene-5,6,7,8-tetrahydrofolate + 3-methyl-2-oxobutanoate + H2O = 2-dehydropantoate + (6S)-5,6,7,8-tetrahydrofolate [RHEA:11824]
Step 2 of 2: 2-dehydropantoate 2-reductase (EC 1.1.1.169). Genes: MDG893_11176 (A6EVB0), MDG893_16642 (A6EXV3), MDG893_09191 (A6F576)
  (R)-pantoate + NADP(+) = 2-dehydropantoate + NADPH + H(+) [RHEA:16233]

Sub-pathway: (R)-pantothenate from (R)-pantoate and beta-alanine
Step 1 of 1: pantoate--beta-alanine ligase (AMP-forming) (EC 6.3.2.1). Genes: panC (MDG893_14103, A6EZN0)
  (R)-pantoate + beta-alanine + ATP = (R)-pantothenate + AMP + diphosphate + H(+) [RHEA:10912]

Pathway: (R)-pantothenate biosynthesis (cofactor biosynthesis) in Marinobacter algicola DG893.
